4-aminobutanoate degradation in Fusarium venenatum

Class: Amino-acid degradation. Proteins placed by automatic annotation (unreviewed entries).

Member: succinate-semialdehyde dehydrogenase (NAD(+)) (EC 1.2.1.24); succinate-semialdehyde dehydrogenase [NAD(P)(+)] (EC 1.2.1.16); succinate-semialdehyde dehydrogenase (NADP(+)) (EC 1.2.1.79). Genes: A0A2L2T4M2, A0A2L2T4M6
  succinate semialdehyde + NAD(+) + H2O = succinate + NADH + 2 H(+) [RHEA:13217]
  succinate semialdehyde + NADP(+) + H2O = succinate + NADPH + 2 H(+) [RHEA:13213]
